Pathway: Integrated stress response (ISR) signaling pathway - Octadecabacter temperatus
KEGG pathway otm04156
Organism: Octadecabacter temperatus (Prokaryotes > Bacteria > Alphaproteobacteria > Octadecabacter)
Genes are placed on KEGG's reference pathway by orthology. The organism may not use every step.
Class: Cellular Processes > Cell growth and death

Genes:
- OSB_17880: tRNA-Met [K14230]
- OSB_28130: tRNA-Met [K14230]
- OSB_29710: tRNA-Met [K14230]
- dnaK (OSB_31550): Chaperone protein DnaK [K04043]
- groL (OSB_06680): 60 kDa chaperonin [K04077; EC 5.6.1.7]
- OSB_06230: ChaC-like protein [K07232; EC 4.3.2.7]
